Other glycan degradation - Pseudarthrobacter sulfonivorans
KEGG pathway psul00511
Organism: Pseudarthrobacter sulfonivorans (Prokaryotes > Bacteria > Actinomycetota > Pseudarthrobacter)
Genes are placed on KEGG's reference pathway by orthology. The organism may not use every step.
Class: Metabolism > Glycan biosynthesis and metabolism

Genes
- AU252_07450: sialidase [K01186; EC 3.2.1.18]
- AU252_09175: exo-alpha-sialidase [K01186; EC 3.2.1.18]
- AU252_16420: beta-galactosidase [K01190; EC 3.2.1.23]
- AU252_06150: alpha-mannosidase [K01191; EC 3.2.1.24]
